AGORA2 Bacteroides acidifaciens ERR2221208: Pyrimidine synthesis
Organism: Bacteroides acidifaciens ERR2221208
12 reactions and 19 genes.

- 2 ATP + L-glutamine + Water + Bicarbonate -> 2 ADP + Carbamoyl phosphate + L-glutamate + 2 proton + hydrogenphosphate in the cytosol. Carbamoyl-Phosphate Synthase (Glutamine-Hydrolysing) (EC 6.3.5.5), encoded by ERR2221208.contigs.RAST.CDS.3553 and (ERR2221208.contigs.RAST.CDS.3554 or ERR2221208.contigs.RAST.CDS.3790).
- L-aspartate + Carbamoyl phosphate -> N-Carbamoyl-L-aspartate + proton + hydrogenphosphate in the cytosol. aspartate carbamoyltransferase (EC 2.1.3.2), encoded by ERR2221208.contigs.RAST.CDS.1238 or ERR2221208.contigs.RAST.CDS.1239.
- (S)-dihydroorotate + Water <-> N-Carbamoyl-L-aspartate + proton in the cytosol. Dihydroorotase (EC 3.5.2.3), encoded by ERR2221208.contigs.RAST.CDS.2688.
- ATP + L-glutamine + Water + UTP -> ADP + CTP + L-glutamate + 2 proton + hydrogenphosphate in the cytosol. CTP Synthase (Glutamine) (EC 6.3.4.2), encoded by ERR2221208.contigs.RAST.CDS.2011.
- (S)-dihydroorotate + Ubiquinone-8 -> Orotate + Ubiquinol-8 in the cytosol. dihydoorotic acid dehydrogenase (quinone8) (EC 1.3.5.2), encoded by ERR2221208.contigs.RAST.CDS.797 and ERR2221208.contigs.RAST.CDS.798.
- Orotate + 5-Phospho-alpha-D-ribose 1-diphosphate -> Orotidine 5-phosphate + Diphosphate in the cytosol. Orotidine-5-phosphate pyrophosphate phosphoribosyltransferase (EC 2.4.2.10), encoded by ERR2221208.contigs.RAST.CDS.509.
- proton + Orotidine 5-phosphate -> Carbon dioxide + UMP in the cytosol. Orotidine-5-Phosphate Decarboxylase (EC 4.1.1.23), encoded by ERR2221208.contigs.RAST.CDS.1455.
- (S)-dihydroorotate + Menaquinone 8 -> Menaquinol 8 + Orotate in the cytosol. dihydroorotic acid (menaquinone-8) (EC 1.3.5.2), encoded by ERR2221208.contigs.RAST.CDS.797 and ERR2221208.contigs.RAST.CDS.798.
- ATP + Uridine -> ADP + proton + UMP in the cytosol. Uridine Kinase (ATP:Uridine) (EC 2.7.1.213, 2.7.1.48), encoded by ERR2221208.contigs.RAST.CDS.3181 or ERR2221208.contigs.RAST.CDS.3966.
- GTP + Uridine -> GDP + proton + UMP in the cytosol. uridine kinase (GTP:Uridine) (EC 2.7.1.48), encoded by ERR2221208.contigs.RAST.CDS.3181 or ERR2221208.contigs.RAST.CDS.3966.
- ITP(3-) + Uridine -> proton + IDP(3-) + UMP in the cytosol. uridine kinase (ITP:Uridine) (EC 2.7.1.48), encoded by ERR2221208.contigs.RAST.CDS.3181 or ERR2221208.contigs.RAST.CDS.3966.
- alpha-D-Ribose 5-phosphate + uracil <-> Water + Pseudouridine 5-phosphate in the cytosol. yUMP synthetase (EC 4.2.1.70), encoded by (ERR2221208.contigs.RAST.CDS.1439 and ERR2221208.contigs.RAST.CDS.2956) or (ERR2221208.contigs.RAST.CDS.3796 and ERR2221208.contigs.RAST.CDS.2096 and unknown gene and ERR2221208.contigs.RAST.CDS.307 and unknown gene and ERR2221208.contigs.RAST.CDS.527).